# alpha-Linolenic acid metabolism - Mycobacterium florentinum
KEGG pathway mfj00592
Organism: Mycobacterium florentinum (Prokaryotes > Bacteria > Actinomycetota > Mycobacterium)
Genes are placed on KEGG's reference pathway by orthology. The organism may not use every step.
Class: Metabolism > Lipid metabolism

[Reactions]
OPC8-CoA => trans-2-Enoyl-OPC8-CoA. OPC8-CoA + FAD <=> trans-2-Enoyl-OPC8-CoA + FADH2 (R07888, EC 1.3.3.6). Catalysed by acyl-CoA oxidase: MFLOJ_54100.
3-Oxo-OPC8-CoA => OPC6-CoA. OPC6-CoA + Acetyl-CoA <=> CoA + 3-Oxo-OPC8-CoA (R07891, EC 2.3.1.16). Catalysed by acetyl-CoA acyltransferase: ltp1_1 (MFLOJ_08510), ltp1_2 (MFLOJ_15220), MFLOJ_21570, ltp1_3 (MFLOJ_23590), fadA6 (MFLOJ_40820), MFLOJ_40910, MFLOJ_43380, atoB_1 (MFLOJ_45350), MFLOJ_45420, MFLOJ_47960, MFLOJ_55850, atoB_2 (MFLOJ_57820), MFLOJ_58310.
OPC6-CoA => trans-2-Enoyl-OPC6-CoA. OPC6-CoA + FAD <=> trans-2-Enoyl-OPC6-CoA + FADH2 (R07892, EC 1.3.3.6). Catalysed by acyl-CoA oxidase: MFLOJ_54100.
3-Oxo-OPC6-CoA => OPC4-CoA. OPC4-CoA + Acetyl-CoA <=> CoA + 3-Oxo-OPC6-CoA (R07895, EC 2.3.1.16). Catalysed by acetyl-CoA acyltransferase: ltp1_1, ltp1_2, MFLOJ_21570, ltp1_3, fadA6, MFLOJ_40910, MFLOJ_43380, atoB_1, MFLOJ_45420, MFLOJ_47960, MFLOJ_55850, atoB_2, MFLOJ_58310.
OPC4-CoA => trans-2-Enoyl-OPC4-CoA. OPC4-CoA + FAD <=> trans-2-Enoyl-OPC4-CoA + FADH2 (R07896, EC 1.3.3.6). Catalysed by acyl-CoA oxidase: MFLOJ_54100.
3-Oxo-OPC4-CoA => (+)-7-Isojasmonic acid CoA. (+)-7-Isojasmonic acid CoA + Acetyl-CoA <=> CoA + 3-Oxo-OPC4-CoA (R07899, EC 2.3.1.16). Catalysed by acetyl-CoA acyltransferase: ltp1_1, ltp1_2, MFLOJ_21570, ltp1_3, fadA6, MFLOJ_40910, MFLOJ_43380, atoB_1, MFLOJ_45420, MFLOJ_47960, MFLOJ_55850, atoB_2, MFLOJ_58310.
